A KEGG organism pathway
Organism: Thermus antranikianii (Prokaryotes > Bacteria > Deinococcota > Thermus)
Genes are placed on KEGG's reference pathway by orthology. The organism may not use every step.

[Reactions]
  3-Hydroxy-3-(4-methylpent-3-en-1-yl)glutaryl-CoA => 7-Methyl-3-oxo-6-octenoyl-CoA. 3-Hydroxy-3-(4-methylpent-3-en-1-yl)glutaryl-CoA <=> 7-Methyl-3-oxo-6-octenoyl-CoA + Acetate (R08090, EC 4.1.3.4). Catalysed by hydroxymethylglutaryl-CoA lyase: KNN15_01190.
  7-Methyl-3-oxo-6-octenoyl-CoA => 5-Methylhex-4-enoyl-CoA. 7-Methyl-3-oxo-6-octenoyl-CoA + CoA <=> 5-Methylhex-4-enoyl-CoA + Acetyl-CoA (R08091, EC 2.3.1.16). Catalysed by acetyl-CoA acyltransferase: KNN15_11360.
  5-Methyl-3-oxo-4-hexenoyl-CoA => 3-Methylcrotonyl-CoA. 5-Methyl-3-oxo-4-hexenoyl-CoA + CoA <=> 3-Methylcrotonyl-CoA + Acetyl-CoA (R08095, EC 2.3.1.16). Catalysed by acetyl-CoA acyltransferase: KNN15_11360.

The pathway described above: Pinene, camphor and geraniol degradation - Thermus antranikianii
KEGG pathway tant00907
Class: Metabolism > Metabolism of terpenoids and polyketides
